One subsystem of AGORA2 Burkholderia cenocepacia MC0 3, a genome-scale metabolic model of Burkholderia cenocepacia MC0 3, version 2.01: 189 reactions and 121 genes.

- ATP + H2O → ADP + H+ + phosphate in the cytosol. Demand for ATP, Cytosolic, no gene assigned.
- → DNA replication in the cytosol. DNA replication, encoded by (WP_012327525.1 or BCENMC03_RS00010) and (BCENMC03_RS00020 or WP_012327526.1) and BCENMC03_RS10315 and unknown gene and WP_012336621.1 and BCENMC03_RS07485 and BCENMC03_RS12070 and unknown genes and BCENMC03_RS00015 and unknown gene and BCENMC03_RS09640 and BCENMC03_RS00670 and BCENMC03_RS10305 and BCENMC03_RS03195 and BCENMC03_RS12075 and (BCENMC03_RS18430 or dnaG) and BCENMC03_RS12415 and BCENMC03_RS07225 and (BLS50_RS10695 or BCENMC03_RS14125) and BCENMC03_RS09320 and BCENMC03_RS11850 and (BCENMC03_RS05095 or gyrA).
- → Protein biosynthesis in the cytosol. Protein biosynthesis, encoded by BCENMC03_RS07410 and BCENMC03_RS02840 and BCENMC03_RS01730 and BCENMC03_RS13830 and BCENMC03_RS01735 and BCENMC03_RS01800 and BCENMC03_RS01690 and BCENMC03_RS01805 and BCENMC03_RS01845 and BCENMC03_RS10595 and BCENMC03_RS01750 and BCENMC03_RS09350 and BCENMC03_RS07060 and BCENMC03_RS07395 and BCENMC03_RS07400 and BCENMC03_RS01705 and BCENMC03_RS01785 and BCENMC03_RS01710 and BCENMC03_RS03185 and BCENMC03_RS07220 and BCENMC03_RS07405 and BCENMC03_RS01715 and BCENMC03_RS01775 and BCENMC03_RS01740 and BCENMC03_RS05255 and unknown gene and BCENMC03_RS12395 and BCENMC03_RS01820 and BCENMC03_RS01660 and BCENMC03_RS01780 and BCENMC03_RS01655 and BCENMC03_RS01835 and BCENMC03_RS16125 and unknown gene and BCENMC03_RS10610 and BCENMC03_RS10280 and (BCENMC03_RS15815 or BCENMC03_RS21480) and (BCENMC03_RS32295 or BCENMC03_RS01145 or BCENMC03_RS18440) and BCENMC03_RS10805 and BCENMC03_RS09535 and BCENMC03_RS03310 and BCENMC03_RS01830 and BCENMC03_RS01825 and BCENMC03_RS09550 and BCENMC03_RS15820 and BCENMC03_RS07385 and BCENMC03_RS09540 and BCENMC03_RS03330 and BCENMC03_RS05240 and BCENMC03_RS12820 and BCENMC03_RS15810 and BCENMC03_RS01755 and BCENMC03_RS12870 and BCENMC03_RS12825 and (BCENMC03_RS10700 or BCENMC03_RS35300) and BCENMC03_RS01765 and BCENMC03_RS01685 and BCENMC03_RS01720 and BCENMC03_RS01795 and BCENMC03_RS04770 and BCENMC03_RS10495 and (WP_012328423.1 or BCENMC03_RS13945) and BCENMC03_RS01760 and BCENMC03_RS01665 and unknown gene and BCENMC03_RS11555 and BCENMC03_RS13065 and BCENMC03_RS14855 and BCENMC03_RS01725 and BCENMC03_RS01745 and (BCENMC03_RS15910 or WP_012329437.1) and BCENMC03_RS01770 and BCENMC03_RS03315 and BCENMC03_RS02845 and (BCENMC03_RS32175 or BCENMC03_RS09240 or BCENMC03_RS30645) and BCENMC03_RS05490 and BCENMC03_RS01790.
- → RNA transcription in the cytosol. RNA transcription, encoded by (BCENMC03_RS05565 or WP_012328153.1) and BCENMC03_RS15440 and BCENMC03_RS00460 and BCENMC03_RS01840 and (BCENMC03_RS16120 or WP_012329459.1) and unknown gene and BCENMC03_RS07500 and unknown gene and BCENMC03_RS05250 and BCENMC03_RS01670 and BCENMC03_RS01675 and (BCENMC03_RS35360 or BCENMC03_RS18425 or BCENMC03_RS25845 or WP_012338491.1) and unknown gene.
Boundary reactions, cytosol, leaves the system: 4-Hydroxy-benzyl alcohol; 5-deoxyribose; S-Adenosyl-4-methylthio-2-oxobutanoate; Biotin; 5-Deoxyadenosine; KDO(2)-lipid IV(A) with laurate; [ThiS protein].
Boundary reactions, extracellular space, both ways: (S)-propane-1,2-diol; 1,5-Diaminopentane; 2-Dehydro-3-deoxy-D-gluconate; 2-Hydroxyphenylacetate; (3,4-dihydroxyphenyl)acetate; 3-Hydroxyphenylacetate; 4-Aminobutanoate; (4-hydroxyphenyl)acetaldehyde; 5-Fluorouracil; 7-Aminoclonazepam; chenodeoxycholate; Malonate; L-cysteate(1-); Acetate; N-acetyl-D-glucosamine; cis-Aconitate; Adenosylcobalamin; 2-Oxoglutarate; L-alanine; L-alanyl-L-aspartate; L-alanyl-L-glutamine; L-alanyl-L-glutamate; L-alanylglycine; L-alanyl-L-histidine; L-alanyl-L-leucine; L-alanyl-L-threonine; Allantoin; 7-Amino Nitrozepam; L-arabinose; Arbutin; L-asparagine; arsenite; arsenate; L-aspartate; (R)-3-hydroxybutyrate; N(alpha)-Benzyloxycarbonyl-L-leucine; butanesulfonate; benzoate; Benzamide; calcium(2+); Cob(I)alamin; Cob(II)alamin; Cadmium; L-cysteinylglycine; Chloramphenicol; Choline; Cholate; Citrate; Chloride; Carbon dioxide; Co2+; cytosine; Cu2+; Clonazepam; deoxycholic acid; Gemcitabine; 2,2-Difluorodeoxyuridine; glycochenodeoxycholate; 5,6-Dihydro-5-fluorouracil; 2-deoxy-D-ribose; Ethanolamine; ethanesulfonate; 5-Fluorocytosine; Fe3+; Ferrichrome; D-Fructose; L-fucose; Fumarate; D-Galactose; D-Galactarate; D-Galactonate; galactitol; D-Galacturonate; D-Glucosamine; glycocholate; D-glucose; D-gluconate; D-glucarate(2-); D-glucuronate; L-glutamine; L-glutamate; Glycine; Glycyl-L-asparagine; Glycyl-L-aspartate; glycine betaine; Glycerol; Glycerol 3-phosphate; Gly-Cys; Glycyl-L-glutamine; Glycyl-L-glutamate; Glycylleucine; Glycyl-L-methionine; Glycylphenylalanine; Glycylproline; Glycyl-L-tyrosine; proton; Water; hexanesulfonate; Hg2+; L-histidine; Hypoxanthine; L-isoleucine; Isethionic acid; potassium; D-lactate; L-lactate; Lactulose; Lactose; L-leucine; L-lysine; L-malate; Maltose; Maltohexaose; maltotriose; D-Mannose; D-Methionine; L-methionine; L-methionyl-L-alanine; L-methionine-R-sulfoxide; L-Methionine Sulfoxide; magnesium; Mn2+; D-Mannitol; 3-(n-Morpholino)Propanesulfonic Acid; Menaquinone 8; methanesulfonate; Sodium; Nicotinate; Nitrosochloramphenicol; Ammonium; nickel; Nitrite; Nitrate; Nitrazepam, Benzalin, Neozepam; O2; octadecanoate (n-C18:0); Ornithine; Lead; L-phenylalanine; Protoheme; keto-phenylpyruvate; hydrogenphosphate; Pimelate; Propionate; Diphosphate; L-proline; D-Psicose; Putrescine; Pyruvate; D-ribose.
Boundary reactions, extracellular space, both ways: Salicin; D-glucitol; L-serine; sulfate; Spermidine; Succinate; Sucrose; sulfoacetate; Taurine; taurocholate; taurochenodeoxycholate; Taurodeoxycholic acid; Thiamin; Toluene; Trehalose; L-tryptophan; thiosulfate(2-); tetradecanoate (n-C14:0); L-tyrosine; uracil; Urea; L-valine; Xanthine; aldehydo-D-xylose; Zinc.
Boundary reactions, cytosol, both ways: Produced biomass; Sulfur; Thiocarboxy-[ThiS protein].

Genes: WP_012327525.1, BCENMC03_RS00010, BCENMC03_RS00020, WP_012327526.1, BCENMC03_RS10315, WP_012336621.1, BCENMC03_RS07485, BCENMC03_RS12070, BCENMC03_RS00015, BCENMC03_RS09640, BCENMC03_RS00670, BCENMC03_RS10305, BCENMC03_RS03195, BCENMC03_RS12075, BCENMC03_RS18430, dnaG, BCENMC03_RS12415, BCENMC03_RS07225, BLS50_RS10695, BCENMC03_RS14125, BCENMC03_RS09320, BCENMC03_RS11850, BCENMC03_RS05095, gyrA, BCENMC03_RS07410, BCENMC03_RS02840, BCENMC03_RS01730, BCENMC03_RS13830, BCENMC03_RS01735, BCENMC03_RS01800, BCENMC03_RS01690, BCENMC03_RS01805, BCENMC03_RS01845, BCENMC03_RS10595, BCENMC03_RS01750, BCENMC03_RS09350, BCENMC03_RS07060, BCENMC03_RS07395, BCENMC03_RS07400, BCENMC03_RS01705, BCENMC03_RS01785, BCENMC03_RS01710, BCENMC03_RS03185, BCENMC03_RS07220, BCENMC03_RS07405, BCENMC03_RS01715, BCENMC03_RS01775, BCENMC03_RS01740, BCENMC03_RS05255, BCENMC03_RS12395, BCENMC03_RS01820, BCENMC03_RS01660, BCENMC03_RS01780, BCENMC03_RS01655, BCENMC03_RS01835, BCENMC03_RS16125, BCENMC03_RS10610, BCENMC03_RS10280, BCENMC03_RS15815, BCENMC03_RS21480, BCENMC03_RS32295, BCENMC03_RS01145, BCENMC03_RS18440, BCENMC03_RS10805, BCENMC03_RS09535, BCENMC03_RS03310, BCENMC03_RS01830, BCENMC03_RS01825, BCENMC03_RS09550, BCENMC03_RS15820, BCENMC03_RS07385, BCENMC03_RS09540, BCENMC03_RS03330, BCENMC03_RS05240, BCENMC03_RS12820, BCENMC03_RS15810, BCENMC03_RS01755, BCENMC03_RS12870, BCENMC03_RS12825, BCENMC03_RS10700, BCENMC03_RS35300, BCENMC03_RS01765, BCENMC03_RS01685, BCENMC03_RS01720, BCENMC03_RS01795, BCENMC03_RS04770, BCENMC03_RS10495, WP_012328423.1, BCENMC03_RS13945, BCENMC03_RS01760, BCENMC03_RS01665, BCENMC03_RS11555, BCENMC03_RS13065, BCENMC03_RS14855, BCENMC03_RS01725, BCENMC03_RS01745, BCENMC03_RS15910, WP_012329437.1, BCENMC03_RS01770, BCENMC03_RS03315, BCENMC03_RS02845, BCENMC03_RS32175, BCENMC03_RS09240, BCENMC03_RS30645, BCENMC03_RS05490, BCENMC03_RS01790, BCENMC03_RS05565, WP_012328153.1, BCENMC03_RS15440, BCENMC03_RS00460, BCENMC03_RS01840, BCENMC03_RS16120, WP_012329459.1, BCENMC03_RS07500, BCENMC03_RS05250, BCENMC03_RS01670, BCENMC03_RS01675, BCENMC03_RS35360, BCENMC03_RS18425, BCENMC03_RS25845, WP_012338491.1

Subsystem: Exchange/demand reaction